3-deoxy-D-manno-octulosonate biosynthesis in Pseudomonas agarici

Class: Carbohydrate biosynthesis. Proteins placed by automatic annotation (unreviewed entries).

Sub-pathway: 3-deoxy-D-manno-octulosonate from D-ribulose 5-phosphate
Step 2 of 3: 3-deoxy-8-phosphooctulonate synthase (EC 2.5.1.55). Genes: kdsA (AWM79_04245, A0A0X1SXI2)
  D-arabinose 5-phosphate + phosphoenolpyruvate + H2O = 3-deoxy-alpha-D-manno-2-octulosonate-8-phosphate + phosphate [RHEA:14053]
